Organism: Cryobacterium psychrophilum. Proteins placed by automatic annotation (unreviewed entries).

Sub-pathway: UDP-alpha-D-glucuronate from UDP-alpha-D-glucose
Step 1 of 1: UDP-glucose 6-dehydrogenase (EC 1.1.1.22). Genes: E3T53_05715 (A0A4Y8KSE3)
  UDP-alpha-D-glucose + 2 NAD(+) + H2O = UDP-alpha-D-glucuronate + 2 NADH + 3 H(+) [RHEA:23596]

Pathway: UDP-alpha-D-glucuronate biosynthesis (nucleotide-sugar biosynthesis) in Cryobacterium psychrophilum.
